Thiamine diphosphate biosynthesis in Sulfurifustis variabilis

Class: Cofactor biosynthesis. Proteins placed by automatic annotation (unreviewed entries).

Sub-pathway: thiamine phosphate from 4-amino-2-methyl-5-diphosphomethylpyrimidine and 4-methyl-5-(2-phosphoethyl)-thiazole
Step 1 of 1: thiamine phosphate synthase (EC 2.5.1.3). Genes: thiE (SVA_3866, A0A1C7AG19)
  4-methyl-5-(2-phosphooxyethyl)-thiazole + 4-amino-2-methyl-5-(diphosphooxymethyl)pyrimidine + H(+) = thiamine phosphate + diphosphate [RHEA:22328]
  2-(2-carboxy-4-methylthiazol-5-yl)ethyl phosphate + 4-amino-2-methyl-5-(diphosphooxymethyl)pyrimidine + 2 H(+) = thiamine phosphate + CO2 + diphosphate [RHEA:47848]
  2-[(2R,5Z)-2-carboxy-4-methylthiazol-5(2H)-ylidene]ethyl phosphate + 4-amino-2-methyl-5-(diphosphooxymethyl)pyrimidine + 2 H(+) = thiamine phosphate + CO2 + diphosphate [RHEA:47844]

Sub-pathway: thiamine diphosphate from thiamine phosphate
Step 1 of 1: thiamine-phosphate kinase (EC 2.7.4.16). Genes: thiL (SVA_2101, A0A1B4V532)
  thiamine phosphate + ATP = thiamine diphosphate + ADP [RHEA:15913]

Not placed at a step:
Member: phosphomethylpyrimidine synthase (EC 4.1.99.17). Genes: thiC (SVA_3795, A0A1B4V9S2)
  5-amino-1-(5-phospho-beta-D-ribosyl)imidazole + S-adenosyl-L-methionine = 4-amino-2-methyl-5-(phosphooxymethyl)pyrimidine + CO + 5'-deoxyadenosine + formate + L-methionine + 3 H(+) [RHEA:24840]
Member: thiazole synthase (EC 2.8.1.10). Genes: thiG (SVA_3692, A0A1C7AFR6)
  [ThiS sulfur-carrier protein]-C-terminal-Gly-aminoethanethioate + 2-iminoacetate + 1-deoxy-D-xylulose 5-phosphate = [ThiS sulfur-carrier protein]-C-terminal Gly-Gly + 2-[(2R,5Z)-2-carboxy-4-methylthiazol-5(2H)-ylidene]ethyl phosphate + 2 H2O + H(+) [RHEA:26297]
Other members. Genes: SVA_3865 (A0A1B4V9Z1)
